# LOC101514275 targets

Organism: Cicer arietinum
Source: PlantRegMap
Method: promoter motif matches that lie in conserved elements or pass the FunTFBS conservation filter

Targets with a functional binding site (FunTFBS) (22):
LOC101505281, LOC101493789, TRNAE-CUC, LOC105852519, LOC101497453, LOC101513192, LOC101507486, LOC101494649, LOC101496716, LOC101500992, LOC101494483, LOC101495684, LOC101493431, LOC101489013, LOC101498985, LOC101513836, LOC105853104, LOC101493415, LOC101509408, LOC105851971, LOC101510556, LOC101508875

Targets with a motif in a conserved element (82):
LOC101488293, LOC101490410, LOC101490728, LOC101490914, LOC101490936, LOC101490999, LOC101492174, LOC101492337, LOC101492620, LOC101493734, LOC101493908, LOC101494006, LOC101494404, LOC101494802, LOC101494856, LOC101495682, LOC101495774, LOC101496187, LOC101497087, LOC101497276, LOC101498386, LOC101498465, LOC101498516, LOC101498534, LOC101498569,
LOC101498947, LOC101499550, LOC101500093, LOC101500187, LOC101500383, LOC101500720, LOC101501900, LOC101501945, LOC101502197, LOC101502330, LOC101502599, LOC101502783, LOC101502999, LOC101504678, LOC101505514, LOC101506288, LOC101506653, LOC101507948, LOC101507996, LOC101508027, LOC101508073, LOC101508886, LOC101509743, LOC101509998, LOC101510171,
LOC101510353, LOC101510367, LOC101511125, LOC101511155, LOC101511347, LOC101511408, LOC101512101, LOC101512320, LOC101512427, LOC101512541, LOC101513106, LOC101513827, LOC101513885, LOC101513952, LOC101514298, LOC101515097, LOC101515249, LOC101515352, LOC101515464, LOC101515584, LOC105851669, LOC105852189, LOC105852466, LOC105852661, LOC105852699,
ndhB, ndhD, psbF, psbJ, psbL, TRNAE-UUC, TRNAG-GCC

Product: agamous-like MADS-box protein AP3
